Pathway: Pentose phosphate pathway - Electrophorus electricus (electric eel)
KEGG pathway eee00030
Organism: Electrophorus electricus (electric eel) (Eukaryotes > Animals > Fishes > Gymnotiformes)
Genes are placed on KEGG's reference pathway by orthology. The organism may not use every step.
Class: Metabolism > Carbohydrate metabolism

The pentose phosphate pathway is a process of glucose turnover that produces NADPH as reducing equivalents and pentoses as essential parts of nucleotides. There are two different phases in the pathway. One is irreversible oxidative phase in which glucose-6P is converted to ribulose-5P by oxidative decarboxylation, and NADPH is generated. The other is reversible non-oxidative phase in which phosphorylated sugars are interconverted to generate xylulose-5P, ribulose-5P, and ribose-5P. Phosphoribosyl pyrophosphate (PRPP) formed from ribose-5P is an activated compound used in the biosynthesis of histidine and purine/pyrimidine nucleotides. This pathway map also shows the Entner-Doudoroff pathway where 6-P-gluconate is dehydrated and then cleaved into pyruvate and glyceraldehyde-3P.

Pentose phosphate pathway (Pentose phosphate cycle) (module M00004, complete in this genome)
(1) beta-D-Glucose 6-phosphate => D-Glucono-1,5-lactone 6-phosphate. beta-D-Glucose 6-phosphate + NADP+ <=> D-Glucono-1,5-lactone 6-phosphate + NADPH + H+ (R02736, EC 1.1.1.363, 1.1.1.49). Catalysed by glucose-6-phosphate 1-dehydrogenase: g6pd (113583111); hexose-6-phosphate dehydrogenase: h6pd (113577968). Alternatively: beta-D-Glucose 6-phosphate + NAD+ <=> D-Glucono-1,5-lactone 6-phosphate + NADH + H+ (R10907, EC 1.1.1.363). Catalysed by glucose-6-phosphate 1-dehydrogenase: g6pd.
(2) D-Glucono-1,5-lactone 6-phosphate => 6-Phospho-D-gluconate. D-Glucono-1,5-lactone 6-phosphate + H2O <=> 6-Phospho-D-gluconate (R02035, EC 3.1.1.31). Catalysed by 6-phosphogluconolactonase: pgls (113581844); hexose-6-phosphate dehydrogenase: h6pd.
(3) 6-Phospho-D-gluconate => D-Ribulose 5-phosphate. 6-Phospho-D-gluconate + NADP+ <=> D-Ribulose 5-phosphate + CO2 + NADPH + H+ (R01528, EC 1.1.1.44). Catalysed by 6-phosphogluconate dehydrogenase: pgd (113581279). Alternatively: 6-Phospho-D-gluconate + NAD+ <=> D-Ribulose 5-phosphate + CO2 + NADH + H+ (R10221, EC 1.1.1.343). Catalysed by 6-phosphogluconate dehydrogenase: pgd.
(4) D-Ribulose 5-phosphate <=> D-Xylulose 5-phosphate (R01529, EC 5.1.3.1). Catalysed by ribulose-phosphate 3-epimerase: rpe (113588137).
(5) From the product of step 3: D-Ribulose 5-phosphate <=> D-Ribose 5-phosphate. D-Ribose 5-phosphate <=> D-Ribulose 5-phosphate (R01056, EC 5.3.1.6). Catalysed by ribose 5-phosphate isomerase A: rpia (113579281).
(6) D-Ribose 5-phosphate + D-Xylulose 5-phosphate <=> Sedoheptulose 7-phosphate + D-Glyceraldehyde 3-phosphate. Sedoheptulose 7-phosphate + D-Glyceraldehyde 3-phosphate <=> D-Ribose 5-phosphate + D-Xylulose 5-phosphate (R01641, EC 2.2.1.1). Catalysed by transketolase: tktb (113569987).
(7) Sedoheptulose 7-phosphate + D-Glyceraldehyde 3-phosphate <=> D-Erythrose 4-phosphate + D-Fructose 6-phosphate (R08575, EC 2.2.1.2). Catalysed by transaldolase: taldo1 (113570803).
(8) D-Erythrose 4-phosphate + D-Xylulose 5-phosphate <=> D-Fructose 6-phosphate + D-Glyceraldehyde 3-phosphate. D-Fructose 6-phosphate + D-Glyceraldehyde 3-phosphate <=> D-Erythrose 4-phosphate + D-Xylulose 5-phosphate (R01067, EC 2.2.1.1). Catalysed by transketolase: tktb.
(9) D-Fructose 6-phosphate <=> alpha-D-Glucose 6-phosphate. alpha-D-Glucose 6-phosphate <=> D-Fructose 6-phosphate (R13199, EC 5.3.1.9). Catalysed by glucose-6-phosphate isomerase: gpia (113573159), gpib (113584164).
(10) alpha-D-Glucose 6-phosphate <=> beta-D-Glucose 6-phosphate (R02739, EC 5.3.1.9). Catalysed by glucose-6-phosphate isomerase: gpia, gpib.

Further reactions
- D-Fructose 6-phosphate => D-Fructose 1,6-bisphosphate. ATP + D-Fructose 6-phosphate <=> ADP + D-Fructose 1,6-bisphosphate (R00756, EC 2.7.1.11). Catalysed by 6-phosphofructokinase 1: pfkmb (113575979), pfkla (113577922), pfkpa (113583594), pfkma (113584441), pfklb (113589689), pfkpb (113591526).
- D-Fructose 1,6-bisphosphate <=> D-Glyceraldehyde 3-phosphate. D-Fructose 1,6-bisphosphate <=> Glycerone phosphate + D-Glyceraldehyde 3-phosphate (R01068, EC 4.1.2.13). Catalysed by fructose-bisphosphate aldolase, class I: aldob (113572478), aldocb (113582655), aldoca (113586526), aldoab (113587516).
- D-Ribose 5-phosphate <=> 5-Phospho-alpha-D-ribose 1-diphosphate. ATP + D-Ribose 5-phosphate <=> AMP + 5-Phospho-alpha-D-ribose 1-diphosphate (R01049, EC 2.7.6.1). Catalysed by ribose-phosphate pyrophosphokinase: prps1a (113568088), prps1b (113574179), 113578505.
- D-Fructose 1,6-bisphosphate => D-Fructose 6-phosphate. D-Fructose 1,6-bisphosphate + H2O <=> D-Fructose 6-phosphate + Orthophosphate (R00762, EC 3.1.3.11). Catalysed by fructose-1,6-bisphosphatase I: fbp1b (113576050), fbp1a (113589699), fbp2 (113589704).
- alpha-D-Glucose 6-phosphate <=> beta-D-Fructose 6-phosphate (R02740, EC 5.3.1.9). Catalysed by glucose-6-phosphate isomerase: gpia, gpib.
- D-Glycerate => 2-Phospho-D-glycerate. D-Glycerate + ATP <=> 2-Phospho-D-glycerate + ADP (R08572, EC 2.7.1.165). Catalysed by glycerate 2-kinase: 113568904, glyctk (113568905).
- D-Glucono-1,5-lactone => D-Gluconic acid. D-Glucono-1,5-lactone + H2O <=> D-Gluconic acid (R01519, EC 3.1.1.17). Catalysed by gluconolactonase: rgn (113584068), 113584069.
- D-Ribose <=> D-Ribose 5-phosphate. ATP + D-Ribose <=> ADP + D-Ribose 5-phosphate (R01051, EC 2.7.1.15). Catalysed by ribokinase: rbks (113572150).
- alpha-D-Ribose 1-phosphate <=> D-Ribose 5-phosphate (R01057, EC 5.4.2.2, 5.4.2.7). Catalysed by phosphoglucomutase: 113570153, pgm1 (113590341); phosphoglucomutase / phosphopentomutase: pgm2 (113587667).
- Sedoheptulose => Sedoheptulose 7-phosphate. ATP + Sedoheptulose <=> ADP + Sedoheptulose 7-phosphate (R01844, EC 2.7.1.14). Catalysed by sedoheptulokinase: shpk (113577547).
- 2-Deoxy-D-ribose 1-phosphate <=> 2-Deoxy-D-ribose 5-phosphate (R02749, EC 5.4.2.7). Catalysed by phosphoglucomutase / phosphopentomutase: pgm2.
- 2-Deoxy-D-ribose 5-phosphate <=> D-Glyceraldehyde 3-phosphate. 2-Deoxy-D-ribose 5-phosphate <=> D-Glyceraldehyde 3-phosphate + Acetaldehyde (R01066, EC 4.1.2.4). Catalysed by deoxyribose-phosphate aldolase: dera (113572556).
- Deoxyribose <=> 2-Deoxy-D-ribose 5-phosphate. 2-Deoxy-D-ribose 5-phosphate + ADP <=> Deoxyribose + ATP (R02750, EC 2.7.1.15). Catalysed by ribokinase: rbks.

Compounds on the reference map, across all species
Pyruvate; D-Glucose; D-Fructose 6-phosphate; D-Ribose 5-phosphate; D-Glyceraldehyde 3-phosphate; 5-Phospho-alpha-D-ribose 1-diphosphate; D-Ribose; 3-Phospho-D-glycerate; D-Glucono-1,5-lactone; D-Ribulose 5-phosphate; 2-Dehydro-3-deoxy-D-gluconate; beta-D-Glucose; D-Xylulose 5-phosphate; D-Gluconic acid; D-Glycerate; D-Erythrose 4-phosphate; 6-Phospho-D-gluconate; D-Fructose 1,6-bisphosphate; D-Glyceraldehyde; alpha-D-Ribose 1-phosphate; 2-Phospho-D-glycerate; alpha-D-Glucose 6-phosphate; 2-Deoxy-D-ribose 1-phosphate; 2-Deoxy-D-ribose 5-phosphate; D-Ribose 1,5-bisphosphate; beta-D-Glucose 6-phosphate; D-Ribulose 1,5-bisphosphate; 6-Phospho-2-dehydro-D-gluconate; D-Glucono-1,5-lactone 6-phosphate; Deoxyribose; Sedoheptulose; 2-Amino-2-deoxy-D-gluconate; 2-Dehydro-3-deoxy-6-phospho-D-gluconate; Sedoheptulose 7-phosphate; D-arabino-Hex-3-ulose 6-phosphate; 2-Keto-D-gluconic acid; D-Glucosaminate-6-phosphate

Modules complete in this genome
- Pentose phosphate pathway (Pentose phosphate cycle) (M00004)
- PRPP biosynthesis, ribose-5P => PRPP (M00005)
- Pentose phosphate pathway, oxidative phase, glucose-6P => ribulose-5P (M00006)
- Pentose phosphate pathway, non-oxidative phase, fructose-6P => ribose-5P (M00007)

Related pathways
- Glycolysis / Gluconeogenesis; Pentose and glucuronate interconversions; Galactose metabolism; Purine metabolism; Pyrimidine metabolism; Histidine metabolism; Glyoxylate and dicarboxylate metabolism; Vitamin B6 metabolism
